Malonyl-CoA biosynthesis in Pseudomonas saudiphocaensis

Class: Lipid metabolism. Proteins placed by automatic annotation (unreviewed entries).

Sub-pathway: malonyl-CoA from acetyl-CoA
Step 1 of 1: biotin carboxylase (EC 6.3.4.14). Genes: BN1079_03215 (A0A078LTY0)
  N(6)-biotinyl-L-lysyl-[protein] + hydrogencarbonate + ATP = N(6)-carboxybiotinyl-L-lysyl-[protein] + ADP + phosphate + H(+) [RHEA:13501]
Step 1 of 1: acetyl-CoA carboxytransferase (EC 2.1.3.15). Genes: accA (BN1079_01485, A0A078LNV2), accD (BN1079_01139, A0A078LVE9)
  N(6)-carboxybiotinyl-L-lysyl-[protein] + acetyl-CoA = N(6)-biotinyl-L-lysyl-[protein] + malonyl-CoA [RHEA:54728]
